RNA polymerase in uncultured Woeseiaceae bacterium

Genome GCA_902167415.1 (Gammaproteobacteria); 1 of 16 orthologous groups present.

- RpoD, DNA-directed RNA polymerase, sigma subunit (sigma70/sigma32) (COG0568): JTBB02_V1_20031 (VUX54902.1, 288 aa), JTBB02_V1_90003 (VUX55002.1, 640 aa)
Not found in this genome: RpoA (COG0202), RpoB (COG0085), RpoC (COG0086), RpoE (COG1595), RpoE (COG3343), RpoEps (COG5503), RpoF (COG1460), RpoN (COG1508), RpoZ (COG1758), FliA (COG1191), RPB5 (COG2012), RPB7 (COG1095), RPB9 (COG1594), RPB11 (COG1761), RPC10 (COG1996)
